A KEGG organism pathway
Organism: Ictalurus furcatus (blue catfish) (Eukaryotes > Animals > Fishes > Siluriformes)
Derived from the reference map by orthology, which does not show that the pathway is active here.

Interactions and regulation (reference wiring, genes placed by orthology)
* Key: -> activation, -| inhibition, => induced expression, =| repressed expression, --- binding, -+- dissociation, ..> indirect effect, -/- lost interaction, ... state change.
* trh -> trhrb group (trhrb, trhr2, trhra, 128608033 [TRHR])
* trhrb group -> gna11b group (gna11b, gna14a, gnb1a, gnb1b, gnb2, gnb3a, gnb3b, gnb5b, gnb5a, gng2, gng3, gng5, gng7, gng8, gng10, gng12b, gng12a, gng13a, gng13b, gngt1, gngt2b, 128603931 [GNAQ], 128614279 [GNA11], 128603932 [GNA14], 128614278 [GNA15], si:ch211-286b5.5, si:dkey-204f11.64, 128599533 [GNG12])
* gna11b group -> plcb1l group (plcb1l, plcb3, plcb4a, plcb2, 128601576 [PLCB], 128612233 [PLCB])
* nppa -> npr1b/npr1a; npr3
* npr1b/npr1a -> 3',5'-Cyclic GMP
* 3',5'-Cyclic GMP -> prkg1a group (prkg1a, prkg1b, prkg3, prkg2, 128605587 [PRKG2])
* npr3 -> gnai3 group (gnai3, gnaia, gnai2b, gnai1, gnai2a, gnao1a, gnao1b, gnb1a, gnb1b, gnb2, gnb3a, gnb3b, gnb5b, gnb5a, gng2, gng3, gng5, gng7, gng8, gng10, gng12b, gng12a, gng13a, gng13b, gngt1, gngt2b, si:ch211-286b5.5, si:dkey-204f11.64, 128599533 [GNG12])
* gnai3 group -| adcy1a group (adcy1a, adcy2a, adcy2b, adcy3a, adcy5, adcy6b, adcy7, adcy8, adcy9a, 128616515 [ADCY3], si:dkey-206f10.1)
* adcy1a group -> 3',5'-Cyclic AMP
* 3',5'-Cyclic AMP -> prkacaa group (prkacaa, prkacab, prkacbb, prkacba)
* Urodilatin -> npr3; npr1b/npr1a
* ghrh -> ghrhrl
* ghrhrl -> gnas group (gnas, gnb1a, gnb1b, gnb2, gnb3a, gnb3b, gnb5b, gnb5a, gng2, gng3, gng5, gng7, gng8, gng10, gng12b, gng12a, gng13a, gng13b, gngt1, gngt2b, 128607672 [GNAS], si:ch211-286b5.5, si:dkey-204f11.64, 128599533 [GNG12])
* gnas group -> adcy1a group
* sst5/sst1.2/sst1.1 -> sstr1b group (sstr1b, sstr1a, sst3b, sstr3a, sstr5)
* sstr1b group -> gnai3 group
* gnrh2/128607536 [GNRH] -> 128600721 [GNRHR]/128620774 [GNRHR]
* 128600721 [GNRHR]/128620774 [GNRHR] -> gna11b group; gnas group
* crhb group (crhb, crha, ucn1, ucn3l) -> crhr1/crhr2/128604647 [CRHR1]
* crhr1/crhr2/128604647 [CRHR1] -> gna11b group; gnai3 group; gnas group
* nppal/nppc/nppcl2 -> npr2/128613912 [NPR2]/128619429 [NPR2]; npr3
* npr2/128613912 [NPR2]/128619429 [NPR2] -> 3',5'-Cyclic GMP
* L-Noradrenaline/L-Adrenaline -> adra1aa group (adra1aa, adra1ab, adra1bb, adra1ba, adra1d, 128620008 [ADRA1A]); adra2a group (adra2a, adra2b, adra2c, adra2da, adra2db, 128604490 [ADRA2C]); adrb1/adrb2b/adrb3a
* adrb1/adrb2b/adrb3a -> gnas group; gnai3 group
* adra2a group -> gnai3 group
* adra1aa group -> gna11b group
* hcrt -> hcrtr2
* hcrtr2 -> gna11b group; gnas group
* prlh2 -> prlhr2a/prlh2r
* prlhr2a/prlh2r -> gna11b group; gnai3 group
* agt -> agtr1b
* agtr1b -> gna11b group
* hamp -| slc40a1/si:ch211-254p10.2
* Dopamine -> drd1a group (drd1a, drd1b, drd5a, 128612803 [DRD5]); drd2b group (drd2b, drd2a, drd3, drd4b, drd4a); the complex of drd1a/drd1b + drd2b/drd2a
* drd2b group -> gnai3 group
* drd1a group -> gnas group
* drd1a/drd1b -> gna11b group
* drd1a/drd1b --- drd2b/drd2a
* gnai3 group -> nos1
* pmch -> mchr2b
* mchr2b -> gna11b group; gnai3 group
* oxt/128607774 [OXT] -> oxtrb/oxtra
* oxtrb/oxtra -> gna11b group
* 128607781 [AVP] -> avpr1aa/avpr1ab; avpr2b.1/avpr2ab/avpr2aa
* avpr2b.1/avpr2ab/avpr2aa -> gna11b group
* avpr1aa/avpr1ab -> gnas group
* igf1/igf2a/igf2b -> igf1ra/igf1rb
* igf1ra/igf1rb -> irs1 group (irs1, irs2a, irs2b, irs4b, irs4a)
* irs1 group -> pik3ca group (pik3ca, pik3cd, pik3cb, pik3r1, pik3r3b, zgc:158659)
* 128603190 [INS]/128603617 [INS]/128617816 [INS] -> insra/insrb
* insra/insrb -> irs1 group
* gcga/gcgb -> gcgra/gcgrb
* gcgra/gcgrb -> gnas group; gna11b group
* pdyn -> oprd1b group (oprd1b, oprd1a, oprk1, oprm1, oprl1, 128609878 [OPRK1], 128619697 [OPRL1])
* oprd1b group -> gna11b group; gnai3 group
* tshba/cga -> tshr
* tshr -> gnas group; gna11b group
* gh1/smtlb -> 128602394 [GHR]
* 128602394 [GHR] -> jak2a/jak2b
* jak2a/jak2b -> stat5a/stat5b
* beta-Endorphin -> oprd1b group
* 128623132 [IAPP] -> calcr/ramp2/128599878 [RAMP3]
* calcr/ramp2/128599878 [RAMP3] -> gnas group
* epoa -> epor
* epor -> jak2a/jak2b
* ghrl -> ghsrb/ghsra/128619056 [GHSR]
* ghsrb/ghsra/128619056 [GHSR] -> gnas group; gna11b group
* cga -> fshr
* fshr -> gnas group
* 3',5'-Cyclic AMP -> rapgef3/rapgef4a
* lhb/cga -> lhcgr/128604125 [LHCGR]
* lhcgr/128604125 [LHCGR] -> gnas group; gna11b group
* alpha-Melanotropin/beta-Melanotropin/gamma-Melanotropin -> mc2r/mc3r/mc4r
* mc2r/mc3r/mc4r -> gnas group; gnai3 group; gna11b group
* Corticotropin -> mc2r/mc3r/mc4r
* ccka/cckb -> cckbra/cckbrb/cckar
* cckbra/cckbrb/cckar -> gna11b group; gna12a group (gna12a, gna13a, gna13b, gnb1a, gnb1b, gnb2, gnb3a, gnb3b, gnb5b, gnb5a, gng2, gng3, gng5, gng7, gng8, gng10, gng12b, gng12a, gng13a, gng13b, gngt1, gngt2b, si:ch211-286b5.5, si:dkey-204f11.64, 128599533 [GNG12])
* gna12a group -> rhocb group (rhocb, rhoab, rhoaa, rhoca, rhoac, 128624840 [RHOA])
* gucy2ca/gucy2cb -> 3',5'-Cyclic GMP
* gipr -> gnas group
* prl2 -> prlra
* prlra -> jak2a/jak2b
* jak2a/jak2b -> stat3/stat5a/stat5b
* Triiodothyronine -> thrab/128615658 [THRB]
* vip/vipb -> vipr1b group (vipr1b, ghrhrb, ghrhra, vipr1a)
* vipr1b group -> gnas group; gnai3 group; gna11b group
* calca/128611981 [CALC] -> calcr
* calcr -> gnas group; gnai3 group; gna11b group
* Triiodothyronine -> itgav/itgb3a/itgb3b
* itgav/itgb3a/itgb3b -> plcb1l group; src/128625020 [SRC]
* Thyroxine -> itgav/itgb3a/itgb3b
* Calcitonin gene-related peptide 1/Calcitonin gene-related peptide 2 -> calcr
* Estradiol-17beta -> esr1/esr2a/esr2b; gper1
* gper1 -> gnas group
* esr1/esr2a/esr2b -> src/128625020 [SRC]
* src/128625020 [SRC] -> pik3ca group
* smad1/smad5/smad9 -> smad10b group (smad10b, smad10a, smad4a, smad4b)
* pth1a/pth1b -> pth1r/pth3r
* pth1r/pth3r -> gna11b group; gnas group
* pthlhb/pthlha/pth4 -> pth1r/pth3r
* lepa -> lepr
* lepr -> jak2a/jak2b
* thpo -> mpl
* mpl -> jak2a/jak2b
* adipor1b/adipor2 -> appl1
* appl1 -> stk11

Genes
* pik3ca (128613582): phosphatidylinositol 4,5-bisphosphate 3-kinase catalytic subunit alpha isoform [K00922; EC 2.7.1.153]
* zgc:158659 (128619025): phosphatidylinositol 4,5-bisphosphate 3-kinase catalytic subunit alpha isoform isoform X1 [K00922; EC 2.7.1.153]
* pik3cd (128619253): phosphatidylinositol 4,5-bisphosphate 3-kinase catalytic subunit delta isoform [K00922; EC 2.7.1.153]
* pik3cb (128623950): phosphatidylinositol 4,5-bisphosphate 3-kinase catalytic subunit beta isoform [K00922; EC 2.7.1.153]
* pik3r1 (128603480): phosphatidylinositol 3-kinase regulatory subunit alpha isoform X1 [K02649]
* pik3r3b (128614576): phosphoinositide-3-kinase, regulatory subunit 3b (gamma) isoform X1 [K02649]
* adra1aa (128607761): adrenergic receptor alpha-1A [K04135]
* 128620008: adrenergic receptor alpha-1A [K04135]
* adra1ab (128620189): adrenergic receptor alpha-1A [K04135]
* adra1bb (128612061): adrenergic receptor alpha-1B [K04136]
* adra1ba (128622819): adrenergic receptor alpha-1B [K04136]
* adra1d (128604414): adrenergic receptor alpha-1D [K04137]
* adra2a (128603034): adrenergic receptor alpha-2A [K04138]
* adra2b (128607378): adrenergic receptor alpha-2B [K04139]
* 128604490: adrenergic receptor alpha-2C [K04140]
* adra2c (128606000): adrenergic receptor alpha-2C [K04140]
* adra2da (128618402): adrenergic receptor alpha-2C [K04140]
* adra2db (128622258): adrenergic receptor alpha-2C [K04140]
* adrb1 (128616975): adrenergic receptor beta-1 [K04141]
* adrb2b (128622085): adrenergic receptor beta-2 [K04142]
* adrb3a (128607501): adrenergic receptor beta-3 [K04143]
* drd1a (128618564): dopamine receptor D1 [K04144]
* drd1b (128622363): dopamine receptor D1 [K04144]
* drd2b (128603698): dopamine receptor D2 [K04145]
* drd2a (128621499): dopamine receptor D2 [K04145]
* drd3 (128599968): dopamine receptor D3 [K04146]
* drd4b (128614175): dopamine receptor D4 [K04147]
* drd4a (128618647): dopamine receptor D4 [K04147]
* agtr1b (128614952): type-1 angiotensin II receptor A [K04166]
* cckbra (128602182): cholecystokinin A receptor [K04194]
* cckbrb (128609354): cholecystokinin A receptor [K04194]
* cckar (128610129): cholecystokinin A receptor [K04194]
* mc2r (128624351): melanocortin 2 receptor [K04200]
* mc3r (128608272): melanocortin 3 receptor [K04201]
* mc4r (128623917): melanocortin 4 receptor [K04202]
* oprd1b (128612476): delta-type opioid receptor [K04213]
* oprd1a (128616028): delta-type opioid receptor [K04213]
* oprk1 (128609596): kappa-type opioid receptor [K04214]
* 128609878: kappa-type opioid receptor [K04214]
* oprm1 (128605942): mu-type opioid receptor [K04215]
* 128619697: nociceptin receptor [K04216]
* oprl1 (128619931): nociceptin receptor [K04216]
* sstr1b (128609908): somatostatin receptor 1 [K04217]
* sstr1a (128613026): somatostatin receptor 1 [K04217]
* sst3b (128615754): somatostatin receptor 3 [K04219]
* sstr3a (128624834): somatostatin receptor 3 [K04219]
* sstr5 (128602040): somatostatin receptor 5 [K04221]
* avpr1aa (128618618): arginine vasopressin receptor 1A [K04226]
* avpr1ab (128623680): arginine vasopressin receptor 1A [K04226]
* avpr2b.1 (128614759): arginine vasopressin receptor 2 [K04228]
* avpr2ab (128619233): arginine vasopressin receptor 2 [K04228]
* avpr2aa (128619562): arginine vasopressin receptor 2 [K04228]
* oxtrb (128614720): oxytocin receptor [K04229]
* oxtra (128614919): oxytocin receptor [K04229]
* hcrtr2 (128605292): hypocretin (orexin) receptor 2 [K04239]
* gper1 (128600764): G-protein coupled estrogen receptor 1 [K04246]
* fshr (128616523): follicle stimulating hormone receptor [K04247]
* 128604125: lutropin-choriogonadotropic hormone receptor [K04248]
* lhcgr (128605319): lutropin-choriogonadotropic hormone receptor [K04248]
* tshr (128621016): thyrotropin receptor [K04249]
* 128600721: gonadotropin-releasing hormone II receptor [K04280]
* 128620774: gonadotropin-releasing hormone II receptor-like [K04280]
* trhrb (128600752): thyrotropin-releasing hormone receptor [K04282]
* trhr2 (128607193): thyrotropin-releasing hormone receptor [K04282]
* 128608033: thyrotropin-releasing hormone receptor [K04282]
* trhra (128612962): thyrotropin-releasing hormone receptor [K04282]
* ghsrb (128599525): growth hormone secretagogue receptor [K04284]
* 128619056: growth hormone secretagogue receptor [K04284]
* ghsra (128621256): growth hormone secretagogue receptor [K04284]
* prlhr2a (128607508): prolactin releasing hormone receptor [K04314]
* prlh2r (128612552): prolactin releasing hormone receptor [K04314]
* prkacaa (128600201): protein kinase, cAMP-dependent, catalytic, alpha, genome duplicate a isoform X1 [K04345; EC 2.7.11.11]
* prkacab (128601894): cAMP-dependent protein kinase catalytic subunit alpha isoform X1 [K04345; EC 2.7.11.11]
* prkacbb (128610406): protein kinase, cAMP-dependent, catalytic, beta b [K04345; EC 2.7.11.11]
* prkacba (128613629): protein kinase, cAMP-dependent, catalytic, beta a [K04345; EC 2.7.11.11]
* gna12a (128600128): guanine nucleotide-binding protein subunit alpha-12a [K04346]
* 128599533: guanine nucleotide-binding protein G(I)/G(S)/G(O) subunit gamma-12-like [K04347]
* gng12b (128615101): guanine nucleotide-binding protein G(I)/G(S)/G(O) subunit gamma-12 [K04347]
* gng12a (128624076): guanine nucleotide-binding protein G(I)/G(S)/G(O) subunit gamma-12a [K04347]
* rapgef4a (128608878): rap guanine nucleotide exchange factor 4 isoform X1 [K04351]
* jak2a (128622839): tyrosine-protein kinase JAK2a [K04447; EC 2.7.10.2]
* jak2b (128625610): tyrosine-protein kinase JAK2 isoform X1 [K04447; EC 2.7.10.2]
* smad10b (128609803): mothers against decapentaplegic homolog 4 [K04501]
* smad10a (128615975): mothers against decapentaplegic homolog 4 [K04501]
* smad4a (128619991): mothers against decapentaplegic homolog 4a isoform X1 [K04501]
* smad4b (128625675): mothers against decapentaplegic homolog 4 isoform X1 [K04501]
* rhocb (128608000): rho-related GTP-binding protein RhoA-D [K04513]
* rhoab (128608047): rho-related GTP-binding protein RhoA-B [K04513]
* rhoaa (128608335): rho-related GTP-binding protein RhoA-A [K04513]
* rhoca (128614524): ras homolog family member Ca [K04513]
* rhoac (128619107): rho-related GTP-binding protein RhoA-C [K04513]
* 128624840: transforming protein RhoA-like [K04513]
* 128603190: insulin-like [K04526]
* 128603617: insulin-like [K04526]
* 128617816: insulin [K04526]
* insra (128609860): insulin receptor a [K04527; EC 2.7.10.1]
* insrb (128613547): insulin receptor b [K04527; EC 2.7.10.1]
* gnao1a (128606782): guanine nucleotide-binding protein G(o) subunit alpha [K04534]
* gnao1b (128614017): guanine nucleotide-binding protein G(o) subunit alpha [K04534]
* gnb1a (128607644): guanine nucleotide-binding protein G(I)/G(S)/G(T) subunit beta-1 [K04536]
* gnb1b (128614530): guanine nucleotide binding protein (G protein), beta polypeptide 1b [K04536]
* gnb2 (128603438): guanine nucleotide-binding protein G(I)/G(S)/G(T) subunit beta-2 [K04537]
* gnb5b (128607119): guanine nucleotide-binding protein subunit beta-5 [K04539]
* gnb5a (128618684): guanine nucleotide-binding protein subunit beta-5 [K04539]
* gng3 (128622565): guanine nucleotide-binding protein G(I)/G(S)/G(O) subunit gamma-3 [K04540]
* si:ch211-286b5.5 (128602258): guanine nucleotide-binding protein G(I)/G(S)/G(O) subunit gamma-5 [K04542]
* gng5 (128609738): guanine nucleotide-binding protein G(I)/G(S)/G(O) subunit gamma-5 [K04542]
* si:dkey-204f11.64 (128622294): guanine nucleotide-binding protein G(I)/G(S)/G(O) subunit gamma-5 [K04542]
* gng7 (128609836): guanine nucleotide-binding protein G(I)/G(S)/G(O) subunit gamma-7 [K04543]
* gng8 (128622466): guanine nucleotide-binding protein G(I)/G(S)/G(O) subunit gamma-8 [K04544]
* gng10 (128603765): guanine nucleotide-binding protein G(I)/G(S)/G(O) subunit gamma-10 [K04545]
* gng13a (128602185): guanine nucleotide-binding protein G(I)/G(S)/G(O) subunit gamma-13 [K04547]
* gng13b (128622117): guanine nucleotide-binding protein G(I)/G(S)/G(O) subunit gamma-13 [K04547]
* gngt1 (128600081): guanine nucleotide-binding protein G(T) subunit gamma-T1 [K04548]
* gngt2b (128617544): guanine nucleotide-binding protein G(I)/G(S)/G(O) subunit gamma-T2 [K04549]
* calcr (128600335): calcitonin receptor [K04576]
* crhr1 (128601414): corticotropin releasing hormone receptor 1 [K04578]
* 128604647: corticotropin releasing hormone receptor 1 [K04578]
* crhr2 (128610568): corticotropin releasing hormone receptor 2 [K04579]
* gipr (128621634): gastric inhibitory polypeptide receptor [K04580]
* gcgra (128600753): glucagon receptor [K04583]
* gcgrb (128601923): glucagon receptor [K04583]
* ghrhrl (128619276): growth hormone releasing hormone receptor [K04584]
* pth1r (128610575): parathyroid hormone receptor 1 [K04585]
* pth3r (128617469): parathyroid hormone receptor 1 [K04585]
* vipr1b (128599990): vasoactive intestinal peptide receptor 1 [K04589]
* ghrhrb (128614702): vasoactive intestinal peptide receptor 1 [K04589]
* ghrhra (128624046): vasoactive intestinal peptide receptor 1 [K04589]
* vipr1a (128624235): vasoactive intestinal peptide receptor 1 [K04589]
* gnai3 (128607916): guanine nucleotide-binding protein G(i) subunit alpha [K04630]
* gnaia (128611559): guanine nucleotide-binding protein G(i) subunit alpha [K04630]
* gnai2b (128614768): guanine nucleotide-binding protein G(i) subunit alpha [K04630]
* gnai1 (128623645): guanine nucleotide-binding protein G(i) subunit alpha [K04630]
* gnai2a (128624896): guanine nucleotide-binding protein G(i) subunit alpha [K04630]
* 128607672: guanine nucleotide-binding protein G(s) subunit alpha isoform X1 [K04632]
* gnas (128615855): guanine nucleotide-binding protein G(s) subunit alpha isoform X1 [K04632]
* 128603931: guanine nucleotide-binding protein G(q) subunit alpha [K04634]
* 128614279: guanine nucleotide-binding protein subunit alpha-11 [K04635]
* gna11b (128623927): guanine nucleotide-binding protein subunit alpha-11b [K04635]
* 128603932: guanine nucleotide-binding protein subunit alpha-14 [K04636]
* gna14a (128607523): guanine nucleotide-binding protein subunit alpha-14 [K04636]
* 128614278: guanine nucleotide-binding protein subunit alpha-15 [K04637]
* gna13a (128617557): guanine nucleotide-binding protein subunit alpha-13a isoform X1 [K04639]
* gna13b (128622253): guanine nucleotide-binding protein subunit alpha-13b [K04639]
* amh (128613556): anti-mullerian hormone [K04665]
* bmpr1aa (128605916): bone morphogenetic protein receptor, type IAa [K04673; EC 2.7.11.30]
* bmpr1ab (128616706): bone morphogenetic protein receptor, type IAb [K04673; EC 2.7.11.30]
* 128609089: activin receptor type-1 isoform X1 [K04675; EC 2.7.11.30]
* acvr1l (128609669): activin receptor type-1 isoform X1 [K04675; EC 2.7.11.30]
* smad1 (128606077): mothers against decapentaplegic homolog 1 [K04676]
* stat3 (128601899): signal transducer and activator of transcription 3 isoform X1 [K04692]
* mchr2b (128618522): melanin-concentrating hormone receptor 2 [K05054]
* lepr (128614639): leptin receptor isoform X1 [K05062]
* epor (128599342): erythropoietin receptor [K05079]
* 128602394: growth hormone receptor [K05080]
* prlra (128622452): prolactin receptor [K05081]
* mpl (128614833): thrombopoietin receptor [K05082]
* igf1ra (128606740): insulin-like growth factor 1a receptor isoform X1 [K05087; EC 2.7.10.1]
* igf1rb (128613996): insulin-like growth factor 1b receptor [K05087; EC 2.7.10.1]
* ccka (128613366): cholecystokinin [K05226]
* cckb (128623863): cholecystokinin [K05226]
* pomcb (128601168): proopiomelanocortin [K05228]
* pomca (128613156): proopiomelanocortin [K05228]
* pmch (128623224): pro-melanin-concentrating hormone [K05229]
* sst5 (128610706): somatostatin [K05237]
* sst1.2 (128620923): somatostatin [K05237]
* sst1.1 (128621358): somatostatin [K05237]
* 128607781: oxytocin-neurophysin 1-like [K05242]
* oxt (128603774): oxytocin-neurophysin 1 [K05243]
* 128607774: oxytocin-neurophysin 1 [K05243]
* hcrt (128602012): hypocretin (orexin) neuropeptide [K05246]
* tshba (128614687): thyrotropin subunit beta [K05251]
* 128607536: progonadoliberin-1 isoform X1 [K05252]
* gnrh2 (128622635): progonadoliberin-2 [K05252]
* trh (128607604): thyrotropin-releasing hormone [K05253]
* ghrl (128614863): ghrelin [K05254]
* crhb (128599825): corticotropin-releasing hormone [K05256]
* crha (128624206): corticotropin-releasing hormone [K05256]
* ucn3l (128623378): urocortin 2/3 [K05257]
* gcga (128603129): glucagon [K05259]
* gcgb (128609379): glucagon [K05259]
* ghrh (128625067): growth hormone-releasing hormone [K05260]
* pth1a (128611273): parathyroid hormone [K05261]
* pth1b (128614254): parathyroid hormone [K05261]
* vip (128604862): vasoactive intestinal peptide [K05264]
* vipb (128613724): vasoactive intestinal peptide [K05264]
* prlh2 (128599649): prolactin-releasing peptide [K05269]
* lepa (128606943): leptin [K05424]
* epoa (128610200): erythropoietin isoform X1 [K05437]
* gh1 (128616278): growth hormone [K05438]
* smtlb (128620178): growth hormone [K05438]
* prl2 (128623127): prolactin [K05439]
* igf1 (128623736): insulin-like growth factor I isoform X1 [K05459]
* thrab (128617021): thyroid hormone receptor alpha [K05547]
* src (128619070): proto-oncogene tyrosine-protein kinase Src [K05704; EC 2.7.10.2]
* 128625020: proto-oncogene tyrosine-protein kinase Src [K05704; EC 2.7.10.2]
* 128612803: dopamine receptor D5 [K05840]
* drd5a (128622862): dopamine receptor D5 [K05840]
* plcb1l (128600874): 1-phosphatidylinositol 4,5-bisphosphate phosphodiesterase beta-1 isoform X1 [K05858; EC 3.1.4.11]
* 128601576: 1-phosphatidylinositol 4,5-bisphosphate phosphodiesterase beta-4-like isoform X1 [K05858; EC 3.1.4.11]
* plcb3 (128610148): 1-phosphatidylinositol 4,5-bisphosphate phosphodiesterase beta-3 isoform X1 [K05858; EC 3.1.4.11]
* 128612233: 1-phosphatidylinositol 4,5-bisphosphate phosphodiesterase beta-1 [K05858; EC 3.1.4.11]
* plcb4a (128612234): 1-phosphatidylinositol 4,5-bisphosphate phosphodiesterase beta-4 isoform X1 [K05858; EC 3.1.4.11]
* plcb2 (128612545): 1-phosphatidylinositol 4,5-bisphosphate phosphodiesterase beta-2 [K05858; EC 3.1.4.11]
* itgav (128608428): integrin alpha-V [K06487]
* itgb3a (128601370): integrin beta-3a [K06493]
* itgb3b (128616898): integrin beta-3b [K06493]
* thpo (128624450): thrombopoietin [K06854]
* irs2a (128601981): insulin receptor substrate 2 [K07187]
* irs2b (128608673): insulin receptor substrate 2 [K07187]
* irs4b (128610183): insulin receptor substrate 2 [K07187]
* irs4a (128622068): insulin receptor substrate 2 [K07187]
* adipor1b (128608021): adiponectin receptor [K07297]
* adipor2 (128622945): adiponectin receptor [K07297]
* stk11 (128624436): serine/threonine-protein kinase STK11 [K07298; EC 2.7.11.1]
* prkg1a (128605601): cGMP-dependent protein kinase 1a isoform X1 [K07376; EC 2.7.11.12]
* prkg1b (128616736): cGMP-dependent protein kinase 1 isoform X1 [K07376; EC 2.7.11.12]
* gnb3a (128608098): guanine nucleotide-binding protein G(I)/G(S)/G(T) subunit beta-3 [K07825]
* gnb3b (128615985): guanine nucleotide-binding protein G(I)/G(S)/G(T) subunit beta-3 [K07825]
* gng2 (128605460): guanine nucleotide-binding protein G(I)/G(S)/G(O) subunit gamma-2 [K07826]
* rapgef3 (128618979): Rap guanine nucleotide exchange factor 3 [K08014]
* 128623132: islet amyloid polypeptide [K08039]
* adcy1a (128601211): adenylate cyclase type 1 isoform X1 [K08041; EC 4.6.1.1]
* adcy2a (128605578): adenylate cyclase type 2 isoform X1 [K08042; EC 4.6.1.1]
* adcy2b (128615257): adenylate cyclase type 2b [K08042; EC 4.6.1.1]
* adcy3a (128612717): adenylate cyclase type 3 isoform X1 [K08043; EC 4.6.1.1]
* 128616515: adenylate cyclase type 3-like [K08043; EC 4.6.1.1]
* adcy5 (128608656): adenylate cyclase type 5 isoform X1 [K08045; EC 4.6.1.1]
* adcy6b (128618901): adenylate cyclase type 6 [K08046; EC 4.6.1.1]
* adcy7 (128602846): adenylate cyclase type 7 isoform X1 [K08047; EC 4.6.1.1]
* si:dkey-206f10.1 (128601169): adenylate cyclase type 8 [K08048; EC 4.6.1.1]
* adcy8 (128624010): adenylate cyclase type 8 [K08048; EC 4.6.1.1]
* adcy9a (128603018): adenylate cyclase type 9 [K08049; EC 4.6.1.1]
* slc16a10 (128617918): MFS transporter, MCT family, solute carrier family 16 (monocarboxylic acid transporters), member 10 [K08187]
* slc16a2 (128623221): MFS transporter, MCT family, solute carrier family 16 (monocarboxylic acid transporters), member 2 [K08231]
* 128615658: thyroid hormone receptor beta isoform X1 [K08362]
* ramp2 (128603032): receptor activity modifying protein 2 [K08448]
* 128599878: receptor activity modifying protein 3 [K08449]
* lhb (128604860): lutropin subunit beta [K08521]
* cga (128612732): glycoprotein hormones alpha chain [K08522]
* esr1 (128601024): estrogen receptor [K08550]
* esr2a (128601120): estrogen receptor 2a isoform X1 [K08551]
* esr2b (128605136): estrogen receptor 2b isoform X1 [K08551]
* appl1 (128625038): DCC-interacting protein 13-alpha isoform X1 [K08733]
* 128623121: solute carrier organic anion transporter family, member 1C [K08747]
* slco1c1 (128623234): solute carrier organic anion transporter family, member 1C [K08747]
* agt (128605946): angiotensinogen [K09821]
* stat5a (128601883): signal transducer and activator of transcription 5A isoform X1 [K11224]
* stat5b (128616839): signal transducer and activator of transcription 5B [K11224]
* gucy2ca (128615990): guanylyl cyclase C [K12320; EC 4.6.1.2]
* gucy2cb (128617158): guanylyl cyclase C isoform X1 [K12320; EC 4.6.1.2]
* npr1b (128609796): atrial natriuretic peptide receptor 1 [K12323; EC 4.6.1.2]
* npr1a (128615337): atrial natriuretic peptide receptor 1 isoform X1 [K12323; EC 4.6.1.2]
* npr2 (128603392): atrial natriuretic peptide receptor 2 [K12324; EC 4.6.1.2]
* 128613912: atrial natriuretic peptide receptor 2-like [K12324; EC 4.6.1.2]
* 128619429: atrial natriuretic peptide receptor 2 [K12324; EC 4.6.1.2]
* npr3 (128599008): atrial natriuretic peptide clearance receptor [K12325]
* 128611981: calcitonin [K12332]
* calca (128613379): calcitonin [K12332]
* nppa (128607569): natriuretic peptide A [K12334]
* nppal (128607233): natriuretic peptide C [K12336]
* nppc (128613742): natriuretic peptide C [K12336]
* nppcl2 (128619058): natriuretic peptide C [K12336]
* nos1 (128625645): nitric oxide synthase, brain [K13240; EC 1.14.13.39]
* bmpr1bb (128620387): bone morphogenetic protein receptor, type IBb isoform X1 [K13578; EC 2.7.11.30]
* igf2a (128602750): insulin-like growth factor 2a [K13769]
* igf2b (128618507): insulin-like growth factor 2b [K13769]
* slc40a1 (128608465): solute carrier family 40 (iron-regulated transporter), member 1 [K14685]
* si:ch211-254p10.2 (128617991): solute carrier family 40 (iron-regulated transporter), member 1 [K14685]
* 128599585: ferroxidase HEPHL1 [K14735; EC 1.16.3.1]
* 128599659: ferroxidase HEPHL1-like [K14735; EC 1.16.3.1]
* 128620498: ferroxidase HEPHL1-like isoform X1 [K14735; EC 1.16.3.1]
* 128620626: ferroxidase HEPHL1-like isoform X1 [K14735; EC 1.16.3.1]
* pdyn (128619435): proenkephalin B (prodynorphin) [K15840]
* irs1 (128621416): insulin receptor substrate 1-B [K16172]
* smad5 (128611449): mothers against decapentaplegic homolog 5 [K16790]
* smad9 (128620342): mothers against decapentaplegic homolog 9 [K16791]
* dio2 (128613028): type II iodothyronine deiodinase [K17904; EC 1.21.99.4]
* 128605587: cGMP-dependent protein kinase 2 [K19477; EC 2.7.11.12]
* prkg3 (128619504): cGMP-dependent protein kinase 1 [K19477; EC 2.7.11.12]
* prkg2 (128625602): cGMP-dependent protein kinase 2 [K19477; EC 2.7.11.12]
* pthlhb (128618604): parathyroid hormone-related hormone [K22608]
* pthlha (128618630): parathyroid hormone-related hormone [K22608]
* pth4 (128625128): parathyroid hormone-related hormone [K22608]
* hamp (128599942): hepcidin [K23106]
* ucn1 (128621331): urocortin [K23142]

This pathway is Hormone signaling - Ictalurus furcatus (blue catfish).
KEGG pathway ifu04081
Class: Environmental Information Processing > Signaling molecules and interaction
